Lipoprotein biosynthesis (signal peptide cleavage) in Modestobacter muralis

Class: Protein modification. Proteins placed by automatic annotation (unreviewed entries).

Other members. Genes: lspA (GCU67_07300, A0A6P0H4R9)
